A KEGG organism pathway
Organism: Tetraodon nigroviridis (spotted green pufferfish) (Eukaryotes > Animals > Fishes > other Teleostei)
Genes are placed on KEGG's reference pathway by orthology. The organism may not use every step.
Only part of this genome's gene assignments is listed here.

Interactions and regulation (reference wiring, genes placed by orthology):
* Key: -> activation, -| inhibition, => induced expression, =| repressed expression, --- binding, -+- dissociation, ..> indirect effect, -/- lost interaction, ... state change.
* GSTEN00010550G001 [VAMP1] group (GSTEN00010550G001 [VAMP1], GSTEN00015329G001 [VAMP1], GSTEN00020371G001 [VAMP2], GSTEN00011402G001 [VAMP3], GSTEN00011405G001 [VAMP3], GSTEN00013978G001 [VAMP3]) -> the complex of GSTEN00035676G001 [SNAP23] + GSTEN00014761G001 [STX1A] group (GSTEN00014761G001 [STX1A], GSTEN00002568G001 [STX1B_2_3], GSTEN00006512G001 [STX1B_2_3], GSTEN00012338G001 [STX1B_2_3], GSTEN00024625G001 [STX1B_2_3], GSTEN00019135G001 [STX4])
* GSTEN00003702G001 [VAMP4] -> the complex of GSTEN00035676G001 [SNAP23] + GSTEN00014761G001 [STX1A] group
* GSTEN00003702G001 [VAMP4] -> GSTEN00019532G001 [VTI1]/GSTEN00034559G001 [VTI1]
* GSTEN00028616G001 [YKT6] -> the complex of GSTEN00019532G001 [VTI1]/GSTEN00034559G001 [VTI1] + GSTEN00009925G001 [STX8] + GSTEN00020697G001 [STX7]
* GSTEN00004548G001 [BET1]/GSTEN00032969G001 [BET1] -> the complex of GSTEN00012652G001 [SEC22]/GSTEN00014980G001 [SEC22] + GSTEN00022001G001 [GOSR2] + GSTEN00031196G001 [STX5]
* GSTEN00012652G001 [SEC22]/GSTEN00014980G001 [SEC22] -> the complex of GSTEN00029961G001 [SEC20]/GSTEN00031671G001 [SEC20] + GSTEN00028877G001 [USE1] + GSTEN00020783G001 [STX18]

Genes:
* GSTEN00014761G001: unnamed protein product [K04560]
* GSTEN00002568G001: unnamed protein product [K08486]
* GSTEN00006512G001: unnamed protein product [K08486]
* GSTEN00012338G001: unnamed protein product [K08486]
* GSTEN00024625G001: unnamed protein product [K08486]
* GSTEN00023062G001: unnamed protein product [K08487]
* GSTEN00023064G001: unnamed protein product [K08487]
* GSTEN00035741G001: unnamed protein product [K08487]
* GSTEN00035742G001: unnamed protein product [K08487]
* GSTEN00020697G001: unnamed protein product [K08488]
* GSTEN00031196G001: unnamed protein product [K08490]
* GSTEN00020783G001: unnamed protein product [K08492]
* GSTEN00019532G001: unnamed protein product [K08493]
* GSTEN00034559G001: unnamed protein product [K08493]
* GSTEN00010093G001: unnamed protein product [K08495]
* GSTEN00029942G001: unnamed protein product [K08495]
* GSTEN00022001G001: unnamed protein product [K08496]
* GSTEN00029961G001: unnamed protein product [K08497]
* GSTEN00031671G001: unnamed protein product [K08497]
* GSTEN00009925G001: unnamed protein product [K08501]
* GSTEN00004548G001: unnamed protein product [K08504]
* GSTEN00032969G001: unnamed protein product [K08504]
* GSTEN00028877G001: unnamed protein product [K08507]
* GSTEN00035676G001: unnamed protein product [K08508]
* GSTEN00028639G001: unnamed protein product [K08509]
* GSTEN00010550G001: unnamed protein product [K08510]
* GSTEN00015329G001: unnamed protein product [K08510]
* GSTEN00025260G001: unnamed protein product [K08512]
* GSTEN00003702G001: unnamed protein product [K08513]
* GSTEN00007046G001: unnamed protein product [K08515]
* GSTEN00028616G001: unnamed protein product [K08516]
* GSTEN00012652G001: unnamed protein product [K08517]
* GSTEN00014980G001: unnamed protein product [K08517]
* GSTEN00019135G001: unnamed protein product [K13502]
* GSTEN00020371G001: unnamed protein product [K13504]
* GSTEN00011402G001: unnamed protein product [K13505]
* GSTEN00011405G001: unnamed protein product [K13505]
* GSTEN00013978G001: unnamed protein product [K13505]

The pathway described above: SNARE interactions in vesicular transport - Tetraodon nigroviridis (spotted green pufferfish)
KEGG pathway tng04130
Class: Genetic Information Processing > Folding, sorting and degradation
